Organism: Nostoc commune NIES-4072. Proteins placed by automatic annotation (unreviewed entries).

Other members. Genes: lspA (NIES4072_12480, A0A2R5FJG3)

Pathway: lipoprotein biosynthesis (signal peptide cleavage) (protein modification) in Nostoc commune NIES-4072.
